NAD biosynthesis in Lactobacillus acidophilus NCFM

Genome GCF_000011985.1 (Bacilli); 3 of 9 orthologous groups present.

- PncB, Nicotinate phosphoribosyltransferase (COG1488; EC 6.3.4.21): LBA_RS02715 (WP_011254174.1, 492 aa)
- NadD, Nicotinate mononucleotide adenylyltransferase (COG1057; EC 2.7.7.18): LBA_RS07505 (WP_003548315.1, 218 aa)
- NadE, NAD+ synthase (COG0171; EC 6.3.1.5): LBA_RS02720 (WP_003546262.1, 276 aa)
Not found in this genome: NadB (COG0029), NadA (COG0379), NadC (COG0157), NadR (COG1056), PncC (COG1546), NadR3 (COG3172)
